MapMan bin: Secondary metabolism > terpenoids > mevalonate pathway > 3-hydroxy-3-methylglutaryl-CoA synthase
Species: Medicago truncatula
Database: MapMan bin assignment (PLAZA 5.0)
Identifier: 9.1.1.2
Parent bin: Secondary metabolism > terpenoids > mevalonate pathway

Genes assigned to this bin (2):
- Medtr6g089570
- Medtr5g011040
